One subsystem of EMBL GEMs Brevundimonas aveniformis DSM 17977, a genome-scale metabolic model of Brevundimonas aveniformis DSM 17977: 3 reactions and 3 genes.
The model file names no subsystems; reactions are grouped by the subsystem or pathway that their identifiers have in BiGG, VMH, KEGG or MetaCyc, so a group may be only a fragment of its pathway.

1. Acetoin dehydrogenase, EC 1.1.1.303
   Nicotinamide adenine dinucleotide + R Acetoin → H+ + Nicotinamide adenine dinucleotide - reduced + Diacetyl  (cytosol)
   Genes: WP_029085831.1

2. Acetoin dehydrogenase
   Nicotinamide adenine dinucleotide phosphate + R Acetoin → H+ + Nicotinamide adenine dinucleotide phosphate - reduced + Diacetyl  (cytosol)
   Genes: WP_029085831.1

3. HCO3 equilibration reaction, EC 4.2.1.1
   CO2 + H2O ⇌ H+ + Bicarbonate  (cytosol)
   Genes: WP_029087746.1 or WP_051257352.1 (can also be spontaneous)

Genes: WP_029085831.1, WP_029087746.1, WP_051257352.1

Subsystem: Butanoate metabolism